Pathway: Homologous recombination - Intestinibacter bartlettii
KEGG pathway ibr03440
Organism: Intestinibacter bartlettii (Prokaryotes > Bacteria > Clostridia > Intestinibacter)
Derived from the reference map by orthology, which does not show that the pathway is active here.
Only part of this genome's gene assignments is listed here.
Class: Genetic Information Processing > Replication and repair

Genes
- pnp (NQ514_06795): polyribonucleotide nucleotidyltransferase [K00962; EC 2.7.7.8]
- ruvC (NQ514_12685): crossover junction endodeoxyribonuclease RuvC [K01159; EC 3.1.21.10]
- dnaB (NQ514_01310): replicative DNA helicase [K02314; EC 5.6.2.3]
- dnaG (NQ514_08725): DNA primase [K02316; EC 2.7.7.101]
- polA (NQ514_05695): DNA polymerase I [K02335; EC 2.7.7.7]
- NQ514_03210: DNA polymerase III subunit alpha [K02337; EC 2.7.7.7]
- dnaN (NQ514_01200): DNA polymerase III subunit beta [K02338; EC 2.7.7.7]
- holA (NQ514_10510): DNA polymerase III subunit delta [K02340; EC 2.7.7.7]
- NQ514_00355: AAA family ATPase [K02341; EC 2.7.7.7]
- NQ514_10225: 3'-5' exonuclease [K02342; EC 2.7.7.7]
- dnaX (NQ514_01080): DNA polymerase III subunit gamma/tau [K02343; EC 2.7.7.7]
- ssb (NQ514_01280): single-stranded DNA-binding protein [K03111]
- NQ514_09995: DNA topoisomerase III [K03169; EC 5.6.2.1]
- NQ514_10295: DNA topoisomerase [K03169; EC 5.6.2.1]
- NQ514_05370: AAA family ATPase [K03546]
- sbcD (NQ514_05365): exonuclease subunit SbcD [K03547]
- ruvA (NQ514_12680): Holliday junction branch migration protein RuvA [K03550]
- ruvB (NQ514_12675): Holliday junction branch migration DNA helicase RuvB [K03551; EC 5.6.2.4]
- recA (NQ514_06840): recombinase RecA [K03553]
- recX (NQ514_05905): recombination regulator RecX [K03565]
- NQ514_02135: ATP-dependent RecD-like DNA helicase [K03581; EC 3.1.11.5]
- recO (NQ514_10360): DNA repair protein RecO [K03584]
- recF (NQ514_01190): DNA replication/repair protein RecF [K03629]
- recN (NQ514_06335): DNA repair protein RecN [K03631]
- recQ (NQ514_04475): DNA helicase RecQ [K03654; EC 5.6.2.4]
- recG (NQ514_06140): ATP-dependent DNA helicase RecG [K03655; EC 5.6.2.4]
- NQ514_05345: ATP-dependent helicase [K03657; EC 5.6.2.4]
- NQ514_13025: ATP-dependent helicase [K03657; EC 5.6.2.4]
- NQ514_13650: UvrD-helicase domain-containing protein [K03657; EC 5.6.2.4]
- NQ514_06735: PolC-type DNA polymerase III [K03763; EC 2.7.7.7]
- priA (NQ514_06050): primosomal protein N' [K04066; EC 5.6.2.4]
- recR (NQ514_01070): recombination mediator RecR [K06187]
- recJ (NQ514_12605): single-stranded-DNA-specific exonuclease RecJ [K07462; EC 3.1.-.-]
- addA (NQ514_05360): helicase-exonuclease AddAB subunit AddA [K16898; EC 5.6.2.4, 3.1.-.-]
- addB (NQ514_05355): helicase-exonuclease AddAB subunit AddB [K16899; EC 5.6.2.4, 3.1.-.-]
